A KEGG organism pathway
Organism: Stutzerimonas chloritidismutans (Prokaryotes > Bacteria > other Gammaproteobacteria > Stutzerimonas)
Derived from the reference map by orthology, which does not show that the pathway is active here.

Reaction sequence 1 (genes listed for only part of it)
Step 1: Oxaloacetate + Propanoyl-CoA <=> 2-Methylcitrate. 2-Methylcitrate + CoA <=> Propanoyl-CoA + Oxaloacetate + H2O (R00931, EC 2.3.3.5). Catalysed by 2-methylcitrate synthase: prpC (LLJ08_11080).
Step 2: 2-Methylcitrate => 2-Methyl-trans-aconitate. 2-Methylcitrate <=> 2-Methyl-trans-aconitate + H2O (R11263, EC 4.2.1.117). Catalysed by 2-methylcitrate dehydratase (2-methyl-trans-aconitate forming): acnD (LLJ08_11075).
Step 3: 2-Methyl-trans-aconitate <=> (Z)-But-2-ene-1,2,3-tricarboxylate (R11264, EC 5.3.3.-). Catalysed by 2-methylaconitate isomerase: prpF (LLJ08_11070).
Step 4: (Z)-But-2-ene-1,2,3-tricarboxylate <=> (2S,3R)-3-Hydroxybutane-1,2,3-tricarboxylate. (2S,3R)-3-Hydroxybutane-1,2,3-tricarboxylate <=> (Z)-But-2-ene-1,2,3-tricarboxylate + H2O (R04425, EC 4.2.1.99). Catalysed by aconitate hydratase 2 / 2-methylisocitrate dehydratase: acnB (LLJ08_11025).
Step 5: (2S,3R)-3-Hydroxybutane-1,2,3-tricarboxylate <=> Succinate. (2S,3R)-3-Hydroxybutane-1,2,3-tricarboxylate <=> Pyruvate + Succinate (R00409, EC 4.1.3.30). Catalysed by methylisocitrate lyase: prpB (LLJ08_11085).
Step 6: Succinate => Fumarate. Quinone + Succinate <=> Hydroquinone + Fumarate (R02164, EC 1.3.5.1). Catalysed by succinate dehydrogenase flavoprotein subunit: sdhA (LLJ08_11950); succinate dehydrogenase cytochrome b subunit: sdhC (LLJ08_11960); succinate dehydrogenase membrane anchor subunit: sdhD (LLJ08_11955).
Step 7: Fumarate => (S)-Malate. Reaction R01082. No gene is listed for this step.
Step 8: (S)-Malate => Oxaloacetate. (S)-Malate + Quinone <=> Oxaloacetate + Hydroquinone (R00361, EC 1.1.5.4). Catalysed by malate dehydrogenase (quinone): mqo (LLJ08_15670).

Reaction sequence 2 (genes listed for only part of it)
Step 1: S,S-Dimethyl-beta-propiothetin => Dimethyl sulfide + 3-Hydroxypropanoate. Reaction R13452. No gene is listed for this step.
Step 2: 3-Hydroxypropanoate <=> 3-Oxopropanoate (R13457). Catalysed by 3-hydroxypropionate dehydrogenase: LLJ08_18160.
Step 3: 3-Oxopropanoate => Acetyl-CoA. 3-Oxopropanoate + CoA + NAD+ <=> Acetyl-CoA + CO2 + NADH + H+ (R00705, EC 1.2.1.18, 1.2.1.27). Catalysed by malonate-semialdehyde dehydrogenase (acetylating) / methylmalonate-semialdehyde dehydrogenase: LLJ08_18155, LLJ08_11680. Alternatively: 3-Oxopropanoate + CoA + NADP+ <=> Acetyl-CoA + CO2 + NADPH + H+ (R00706, EC 1.2.1.18). Catalysed by malonate-semialdehyde dehydrogenase (acetylating) / methylmalonate-semialdehyde dehydrogenase: LLJ08_18155, LLJ08_11680.

Further reactions
* Propanoyl-CoA <=> Propenoyl-CoA. Electron-transferring flavoprotein + Propanoyl-CoA <=> Reduced electron-transferring flavoprotein + Propenoyl-CoA (R04432, EC 1.3.8.1). Catalysed by butyryl-CoA dehydrogenase: LLJ08_11720.
* Propenoyl-CoA <=> 3-Hydroxypropionyl-CoA. 3-Hydroxypropionyl-CoA <=> Propenoyl-CoA + H2O (R03045, EC 4.2.1.17). Catalysed by enoyl-CoA hydratase: LLJ08_11685; 3-hydroxyacyl-CoA dehydrogenase / enoyl-CoA hydratase / 3-hydroxybutyryl-CoA epimerase / enoyl-CoA isomerase: fadB (LLJ08_12725).
* Propanoyl-CoA <=> Propionyladenylate. Propionyladenylate + CoA <=> AMP + Propanoyl-CoA (R00926, EC 6.2.1.1). Catalysed by acetyl-CoA synthetase: acs (LLJ08_12740).
* Propionyladenylate <=> Propanoate. ATP + Propanoate <=> Diphosphate + Propionyladenylate (R01354, EC 6.2.1.1). Catalysed by acetyl-CoA synthetase: acs.
* Propanoyl phosphate <=> Propanoyl-CoA. Propanoyl-CoA + Orthophosphate <=> Propanoyl phosphate + CoA (R00921, EC 2.3.1.8). Catalysed by phosphate acetyltransferase: pta (LLJ08_15560).
* Enzyme N6-(dihydrolipoyl)lysine => Enzyme N6-(lipoyl)lysine. Enzyme N6-(dihydrolipoyl)lysine + NAD+ <=> Enzyme N6-(lipoyl)lysine + NADH + H+ (R07618, EC 1.8.1.4). Catalysed by dihydrolipoyl dehydrogenase: lpdA (LLJ08_11930).
* Propanoate <=> Propanoyl phosphate. ATP + Propanoate <=> ADP + Propanoyl phosphate (R01353, EC 2.7.2.1). Catalysed by acetate kinase: LLJ08_15555.
* Propenoyl-CoA => Propanoyl-CoA. Propanoyl-CoA + NADP+ <=> Propenoyl-CoA + NADPH + H+ (R00919, EC 1.3.1.-). Catalysed by acrylyl-CoA reductase (NADPH): LLJ08_10065.
* 3-Oxopropanoate <=> beta-Alanine. L-Alanine + 3-Oxopropanoate <=> Pyruvate + beta-Alanine (R00907, EC 2.6.1.18). Catalysed by beta-alanine--pyruvate transaminase: LLJ08_20640.
* Acetyl-CoA => Malonyl-CoA. ATP + Acetyl-CoA + HCO3- <=> ADP + Orthophosphate + Malonyl-CoA (R00742, EC 6.4.1.2). Catalysed by acetyl-CoA carboxylase, biotin carboxylase subunit: accC (LLJ08_04210); acetyl-CoA carboxylase carboxyl transferase subunit alpha: LLJ08_13800; acetyl-CoA carboxylase carboxyl transferase subunit beta: accD (LLJ08_12365); acetyl-CoA carboxylase biotin carboxyl carrier protein: accB (LLJ08_04215).
* (S)-Methylmalonate semialdehyde => Propanoyl-CoA. (S)-Methylmalonate semialdehyde + CoA + NAD+ <=> Propanoyl-CoA + CO2 + NADH + H+ (R00935, EC 1.2.1.27). Catalysed by malonate-semialdehyde dehydrogenase (acetylating) / methylmalonate-semialdehyde dehydrogenase: LLJ08_18155, LLJ08_11680.
* Succinate <=> Succinyl-CoA. ATP + Succinate + CoA <=> ADP + Orthophosphate + Succinyl-CoA (R00405, EC 6.2.1.5). Catalysed by succinyl-CoA synthetase alpha subunit: sucD (LLJ08_11920); succinyl-CoA synthetase beta subunit: sucC (LLJ08_11925).

Compounds on the reference map, across all species
Acetyl-CoA; Succinate; Thiamin diphosphate; Malonyl-CoA; Succinyl-CoA; beta-Alanine; Propanoyl-CoA; 2-Oxobutanoate; Glycerone phosphate; Propanoate; (S)-Lactate; 3-Oxopropanoate; (S)-Lactaldehyde; Propanal; Acrylic acid; Methylglyoxal; Propane-1,2-diol; (S)-Methylmalonyl-CoA; Propynoate; Lactoyl-CoA; Propenoyl-CoA; 3-Hydroxypropanoate; (R)-Methylmalonyl-CoA; Methylmalonate; 2-Methylcitrate; beta-Alanyl-CoA; Propanoyl phosphate; (Z)-But-2-ene-1,2,3-tricarboxylate; (2S,3R)-3-Hydroxybutane-1,2,3-tricarboxylate; Hydroxyacetone; 3-Hydroxypropionyl-CoA; Propane-1-ol; Propionyladenylate; 2-Hydroxybutanoic acid; 3-Oxopropionyl-CoA; (S)-Methylmalonate semialdehyde; Enzyme N6-(lipoyl)lysine; Enzyme N6-(dihydrolipoyl)lysine; 2-(alpha-Hydroxypropyl)thiamine diphosphate; Enzyme N6-(S-propyldihydrolipoyl)lysine; 2-Methyl-trans-aconitate

This pathway is Propanoate metabolism - Stutzerimonas chloritidismutans.
KEGG pathway pchl00640
Class: Metabolism > Carbohydrate metabolism

Modules complete in this genome
* Methylcitrate cycle (M00982)

Related pathways
* Glycolysis / Gluconeogenesis; Citrate cycle (TCA cycle); Glycine, serine and threonine metabolism; Cysteine and methionine metabolism; Valine, leucine and isoleucine degradation; beta-Alanine metabolism; Pyruvate metabolism; C5-Branched dibasic acid metabolism; Pantothenate and CoA biosynthesis
